# Glycolysis / Gluconeogenesis - Torulaspora delbrueckii
KEGG pathway tdl00010
Organism: Torulaspora delbrueckii (Eukaryotes > Fungi > Ascomycetes > Saccharomycetes)
Derived from the reference map by orthology, which does not show that the pathway is active here.
Class: Metabolism > Carbohydrate metabolism

Glycolysis is the process of converting glucose into pyruvate and generating small amounts of ATP (energy) and NADH (reducing power). It is a central pathway that produces important precursor metabolites: six-carbon compounds of glucose-6P and fructose-6P and three-carbon compounds of glycerone-P, glyceraldehyde-3P, glycerate-3P, phosphoenolpyruvate, and pyruvate. Acetyl-CoA, another important precursor metabolite, is produced by oxidative decarboxylation of pyruvate. When the enzyme genes of this pathway are examined in completely sequenced genomes, the reaction steps of three-carbon compounds from glycerone-P to pyruvate form a conserved core module, which is found in almost all organisms and which sometimes contains operon structures in bacterial genomes. Gluconeogenesis is a synthesis pathway of glucose from noncarbohydrate precursors. It is essentially a reversal of glycolysis with minor variations of alternative paths.

[Glycolysis (Embden-Meyerhof pathway), glucose => pyruvate (module M00001, complete in this genome)]
(1) alpha-D-Glucose => alpha-D-Glucose 6-phosphate. ATP + alpha-D-Glucose <=> ADP + alpha-D-Glucose 6-phosphate (R01786, EC 2.7.1.1). Catalysed by hexokinase: TDEL0C06700 (TDEL_0C06700), TDEL0D06490 (TDEL_0D06490).
(2) alpha-D-Glucose 6-phosphate <=> D-Fructose 6-phosphate (R13199, EC 5.3.1.9). Catalysed by glucose-6-phosphate isomerase: TDEL0B02990 (TDEL_0B02990).
(3) D-Fructose 6-phosphate => D-Fructose 1,6-bisphosphate. ATP + D-Fructose 6-phosphate <=> ADP + D-Fructose 1,6-bisphosphate (R00756, EC 2.7.1.11). Catalysed by 6-phosphofructokinase 1: TDEL0A07180 (TDEL_0A07180), TDEL0G01090 (TDEL_0G01090).
(4) D-Fructose 1,6-bisphosphate <=> Glycerone phosphate + D-Glyceraldehyde 3-phosphate (R01068, EC 4.1.2.13). Catalysed by fructose-bisphosphate aldolase, class II: TDEL0B06660 (TDEL_0B06660).
(5) Glycerone phosphate <=> D-Glyceraldehyde 3-phosphate. D-Glyceraldehyde 3-phosphate <=> Glycerone phosphate (R01015, EC 5.3.1.1). Catalysed by triosephosphate isomerase (TIM): TDEL0D03380 (TDEL_0D03380).
(6) D-Glyceraldehyde 3-phosphate <=> 3-Phospho-D-glyceroyl phosphate. D-Glyceraldehyde 3-phosphate + Orthophosphate + NAD+ <=> 3-Phospho-D-glyceroyl phosphate + NADH + H+ (R01061, EC 1.2.1.12). Catalysed by glyceraldehyde 3-phosphate dehydrogenase (phosphorylating): TDEL0E04750 (TDEL_0E04750).
(7) 3-Phospho-D-glyceroyl phosphate <=> 3-Phospho-D-glycerate. ATP + 3-Phospho-D-glycerate <=> ADP + 3-Phospho-D-glyceroyl phosphate (R01512, EC 2.7.2.3). Catalysed by phosphoglycerate kinase: TDEL0B05750 (TDEL_0B05750).
(8) 3-Phospho-D-glycerate <=> 2-Phospho-D-glycerate. 2-Phospho-D-glycerate <=> 3-Phospho-D-glycerate (R01518, EC 5.4.2.11). Catalysed by 2,3-bisphosphoglycerate-dependent phosphoglycerate mutase: TDEL0E03690 (TDEL_0E03690), TDEL0D04510 (TDEL_0D04510).
(9) 2-Phospho-D-glycerate <=> Phosphoenolpyruvate. 2-Phospho-D-glycerate <=> Phosphoenolpyruvate + H2O (R00658, EC 4.2.1.11). Catalysed by enolase 1/2/3: TDEL0G00860 (TDEL_0G00860).
(10) Phosphoenolpyruvate => Pyruvate. ATP + Pyruvate <=> ADP + Phosphoenolpyruvate (R00200, EC 2.7.1.40). Catalysed by pyruvate kinase: TDEL0H04060 (TDEL_0H04060).

[Gluconeogenesis, oxaloacetate => fructose-6P (module M00003, complete in this genome)]
(1) Oxaloacetate => Phosphoenolpyruvate. ATP + Oxaloacetate <=> ADP + Phosphoenolpyruvate + CO2 (R00341, EC 4.1.1.49). Catalysed by phosphoenolpyruvate carboxykinase (ATP): TDEL0B02120 (TDEL_0B02120).
(2) Phosphoenolpyruvate <=> 2-Phospho-D-glycerate. Reaction R00658 (TDEL0G00860), as in step 9 of module M00001.
(3) 2-Phospho-D-glycerate <=> 3-Phospho-D-glycerate. Reaction R01518 (TDEL0E03690, TDEL0D04510), as in step 8 of module M00001.
(4) 3-Phospho-D-glycerate <=> 3-Phospho-D-glyceroyl phosphate. Reaction R01512 (TDEL0B05750), as in step 7 of module M00001.
(5) 3-Phospho-D-glyceroyl phosphate <=> D-Glyceraldehyde 3-phosphate. Reaction R01061 (TDEL0E04750), as in step 6 of module M00001.
(6) D-Glyceraldehyde 3-phosphate <=> Glycerone phosphate. Reaction R01015 (TDEL0D03380), as in step 5 of module M00001.
(7) Glycerone phosphate + D-Glyceraldehyde 3-phosphate <=> D-Fructose 1,6-bisphosphate. Reaction R01068 (TDEL0B06660), as in step 4 of module M00001.
(8) D-Fructose 1,6-bisphosphate => D-Fructose 6-phosphate. D-Fructose 1,6-bisphosphate + H2O <=> D-Fructose 6-phosphate + Orthophosphate (R00762, EC 3.1.3.11). Catalysed by fructose-1,6-bisphosphatase I: TDEL0E01450 (TDEL_0E01450).

[Pyruvate oxidation, pyruvate => acetyl-CoA (module M00307, complete in this genome)]
(1) Pyruvate + Thiamin diphosphate => 2-(alpha-Hydroxyethyl)thiamine diphosphate. Pyruvate + Thiamin diphosphate <=> 2-(alpha-Hydroxyethyl)thiamine diphosphate + CO2 (R00014, EC 1.2.4.1, 4.1.1.1). Catalysed by pyruvate dehydrogenase E1 component subunit alpha: TDEL0F03730 (TDEL_0F03730); pyruvate dehydrogenase E1 component subunit beta: TDEL0G03510 (TDEL_0G03510); pyruvate decarboxylase: TDEL0E05080 (TDEL_0E05080), TDEL0G03210 (TDEL_0G03210), TDEL0F00150 (TDEL_0F00150), TDEL0C07020 (TDEL_0C07020).
(2) 2-(alpha-Hydroxyethyl)thiamine diphosphate + Enzyme N6-(lipoyl)lysine <=> [Dihydrolipoyllysine-residue acetyltransferase] S-acetyldihydrolipoyllysine + Thiamin diphosphate (R03270, EC 1.2.4.1). Catalysed by pyruvate dehydrogenase E1 component subunit alpha: TDEL0F03730; pyruvate dehydrogenase E1 component subunit beta: TDEL0G03510.
(3) [Dihydrolipoyllysine-residue acetyltransferase] S-acetyldihydrolipoyllysine <=> Acetyl-CoA + Enzyme N6-(dihydrolipoyl)lysine. Acetyl-CoA + Enzyme N6-(dihydrolipoyl)lysine <=> CoA + [Dihydrolipoyllysine-residue acetyltransferase] S-acetyldihydrolipoyllysine (R02569, EC 2.3.1.12). Catalysed by pyruvate dehydrogenase E2 component (dihydrolipoyllysine-residue acetyltransferase): TDEL0C04420 (TDEL_0C04420).
  Alternative to steps 1-3: Pyruvate => Acetyl-CoA. Pyruvate + CoA + NAD+ <=> Acetyl-CoA + CO2 + NADH + H+ (R00209, EC 1.2.1.104). Catalysed by pyruvate dehydrogenase E1 component subunit alpha: TDEL0F03730; pyruvate dehydrogenase E1 component subunit beta: TDEL0G03510; dihydrolipoyl dehydrogenase: TDEL0C00820 (TDEL_0C00820); pyruvate dehydrogenase E2 component (dihydrolipoyllysine-residue acetyltransferase): TDEL0C04420.
(4) Enzyme N6-(dihydrolipoyl)lysine <=> Enzyme N6-(lipoyl)lysine. Enzyme N6-(dihydrolipoyl)lysine + NAD+ <=> Enzyme N6-(lipoyl)lysine + NADH + H+ (R07618, EC 1.8.1.4). Catalysed by dihydrolipoyl dehydrogenase: TDEL0C00820.

[Further reactions]
  alpha-D-Glucose <=> beta-D-Glucose (R01602, EC 5.1.3.3). Catalysed by aldose 1-epimerase: TDEL0E00150 (TDEL_0E00150), TDEL0E00190 (TDEL_0E00190), TDEL0G04910 (TDEL_0G04910).
  beta-D-Glucose => beta-D-Glucose 6-phosphate. ATP + beta-D-Glucose <=> ADP + beta-D-Glucose 6-phosphate (R01600, EC 2.7.1.1). Catalysed by hexokinase: TDEL0C06700, TDEL0D06490.
  alpha-D-Glucose 6-phosphate <=> beta-D-Glucose 6-phosphate (R02739, EC 5.1.3.15, 5.3.1.9). Catalysed by glucose-6-phosphate 1-epimerase: TDEL0A02320 (TDEL_0A02320); glucose-6-phosphate isomerase: TDEL0B02990.
  alpha-D-Glucose 6-phosphate <=> beta-D-Fructose 6-phosphate (R02740, EC 5.3.1.9). Catalysed by glucose-6-phosphate isomerase: TDEL0B02990.
  Acetate => Acetyl-CoA. ATP + Acetate + CoA <=> AMP + Diphosphate + Acetyl-CoA (R00235, EC 6.2.1.1). Catalysed by acetyl-CoA synthetase: TDEL0F04910 (TDEL_0F04910), TDEL0H04360 (TDEL_0H04360).
  2-(alpha-Hydroxyethyl)thiamine diphosphate => Acetaldehyde. Acetaldehyde + Thiamin diphosphate <=> 2-(alpha-Hydroxyethyl)thiamine diphosphate (R00755, EC 4.1.1.1). Catalysed by pyruvate decarboxylase: TDEL0E05080, TDEL0G03210, TDEL0F00150, TDEL0C07020.
  Acetaldehyde <=> Acetate. Acetaldehyde + NAD+ + H2O <=> Acetate + NADH + H+ (R00710, EC 1.2.1.3). Catalysed by aldehyde dehydrogenase (NAD+): TDEL0B03240 (TDEL_0B03240), TDEL0H04450 (TDEL_0H04450), TDEL0H01830 (TDEL_0H01830), TDEL0A02140 (TDEL_0A02140), TDEL0G02690 (TDEL_0G02690).
  (S)-Lactate <=> Pyruvate. (S)-Lactate + NAD+ <=> Pyruvate + NADH + H+ (R00703, EC 1.1.1.27). Catalysed by L-lactate dehydrogenase: TDEL0C07030 (TDEL_0C07030), TDEL0F00140 (TDEL_0F00140), TDEL0H04490 (TDEL_0H04490).
  Ethanol <=> Acetaldehyde. Ethanol + NADP+ <=> Acetaldehyde + NADPH + H+ (R00746, EC 1.1.1.2). Catalysed by alcohol dehydrogenase (NADP+): TDEL0F02300 (TDEL_0F02300), TDEL0E00230 (TDEL_0E00230).
  Ethanol <=> Acetaldehyde. Ethanol + NAD+ <=> Acetaldehyde + NADH + H+ (R00754, EC 1.1.1.1). Catalysed by S-(hydroxymethyl)glutathione dehydrogenase / alcohol dehydrogenase: TDEL0C01980 (TDEL_0C01980); alcohol dehydrogenase, propanol-preferring: TDEL0D05050 (TDEL_0D05050), TDEL0F03190 (TDEL_0F03190), TDEL0A02560 (TDEL_0A02560); alcohol dehydrogenase: TDEL0G04790 (TDEL_0G04790).
  D-Glucose 1-phosphate <=> alpha-D-Glucose 6-phosphate (R00959, EC 5.4.2.2). Catalysed by phosphoglucomutase: TDEL0B00570 (TDEL_0B00570), TDEL0A02210 (TDEL_0A02210), TDEL0E00210 (TDEL_0E00210).

[Compounds on the reference map, across all species]
Pyruvate; Acetyl-CoA; D-Glucose; Acetate; Oxaloacetate; Thiamin diphosphate; Phosphoenolpyruvate; Acetaldehyde; D-Fructose 6-phosphate; D-Glucose 1-phosphate; Glycerone phosphate; D-Glyceraldehyde 3-phosphate; (S)-Lactate; 3-Phospho-D-glycerate; beta-D-Glucose; 3-Phospho-D-glyceroyl phosphate; alpha-D-Glucose; D-Fructose 1,6-bisphosphate; Ethanol; 2-Phospho-D-glycerate; alpha-D-Glucose 6-phosphate; 2,3-Bisphospho-D-glycerate; beta-D-Glucose 6-phosphate; Salicin; 2-(alpha-Hydroxyethyl)thiamine diphosphate; Arbutin; Arbutin 6-phosphate; Salicin 6-phosphate; Enzyme N6-(lipoyl)lysine; Enzyme N6-(dihydrolipoyl)lysine; [Dihydrolipoyllysine-residue acetyltransferase] S-acetyldihydrolipoyllysine

[Modules complete in this genome]
  Glycolysis, core module involving three-carbon compounds (M00002)
  Gluconeogenesis, oxaloacetate => fructose-6P (M00003)
  Glycolysis (Embden-Meyerhof pathway), glucose => pyruvate (M00001)
  Pyruvate oxidation, pyruvate => acetyl-CoA (M00307)

[Related pathways]
  Citrate cycle (TCA cycle); Pentose phosphate pathway; Starch and sucrose metabolism; Pyruvate metabolism; Propanoate metabolism; Carbon fixation in photosynthetic organisms
